L-kynurenine degradation in Flagellimonas chongwuensis

Class: Amino-acid degradation. Proteins placed by automatic annotation (unreviewed entries).

Sub-pathway: L-alanine and anthranilate from L-kynurenine
Step 1 of 1: kynureninase (EC 3.7.1.3). Genes: kynU (GUA46_12620, A0A850NLC1)
  3-hydroxy-L-kynurenine + H2O = 3-hydroxyanthranilate + L-alanine + H(+) [RHEA:25143]
  L-kynurenine + H2O = anthranilate + L-alanine + H(+) [RHEA:16813]
